Organism: Simplicispira suum. Proteins placed by automatic annotation (unreviewed entries).

Sub-pathway: dimethylallyl diphosphate from (2E)-4-hydroxy-3-methylbutenyl diphosphate
Step 1 of 1: 4-hydroxy-3-methylbut-2-enyl diphosphate reductase (EC 1.17.7.4). Genes: ispH (C6571_02555, A0A2S0MWP7)
  dimethylallyl diphosphate + 2 oxidized [2Fe-2S]-[ferredoxin] + H2O = (2E)-4-hydroxy-3-methylbut-2-enyl diphosphate + 2 reduced [2Fe-2S]-[ferredoxin] + 2 H(+) [RHEA:24825]
  isopentenyl diphosphate + 2 oxidized [2Fe-2S]-[ferredoxin] + H2O = (2E)-4-hydroxy-3-methylbut-2-enyl diphosphate + 2 reduced [2Fe-2S]-[ferredoxin] + 2 H(+) [RHEA:24488]

Pathway: dimethylallyl diphosphate biosynthesis (isoprenoid biosynthesis) in Simplicispira suum.
